Glyoxylate and dicarboxylate metabolism - Caldicellulosiruptor naganoensis
KEGG pathway cnag00630
Organism: Caldicellulosiruptor naganoensis (Prokaryotes > Bacteria > other Bacillota > Caldicellulosiruptor)
Projected from a reference pathway through KEGG orthologs, so not all of it need apply to this organism.
Only part of this genome's gene assignments is listed here.
Class: Metabolism > Carbohydrate metabolism

Reactions:
Glycine => L-Serine. 5,10-Methylenetetrahydrofolate + Glycine + H2O <=> Tetrahydrofolate + L-Serine (R00945, EC 2.1.2.1). Catalysed by glycine hydroxymethyltransferase: OTJ99_001201.
Citrate <=> cis-Aconitate. Citrate <=> cis-Aconitate + H2O (R01325, EC 4.2.1.3). Catalysed by aconitate hydratase A / 2-methylisocitrate dehydratase: OTJ99_002111.
cis-Aconitate <=> Isocitrate. Isocitrate <=> cis-Aconitate + H2O (R01900, EC 4.2.1.3). Catalysed by aconitate hydratase A / 2-methylisocitrate dehydratase: OTJ99_002111.
Formate <=> CO2. Formate + NAD+ <=> H+ + CO2 + NADH (R00519, EC 1.17.1.9). Catalysed by formate dehydrogenase major subunit: OTJ99_000391.
L-Glutamate => L-Glutamine. ATP + L-Glutamate + Ammonia <=> ADP + Orthophosphate + L-Glutamine (R00253, EC 6.3.1.2). Catalysed by glutamine synthetase: glnA (OTJ99_000551).
D-Glycerate => 2-Phospho-D-glycerate. D-Glycerate + ATP <=> 2-Phospho-D-glycerate + ADP (R08572, EC 2.7.1.165). Catalysed by glycerate 2-kinase: OTJ99_000690.
4-Hydroxy-2-oxoglutarate <=> Pyruvate + Glyoxylate (R00470, EC 4.1.3.42). Catalysed by 2-dehydro-3-deoxyphosphogluconate aldolase / (4S)-4-hydroxy-2-oxoglutarate aldolase: OTJ99_002195.
N-Formylderivatives => Formate. L-Formylkynurenine + H2O <=> Formate + L-Kynurenine (R01959, EC 3.5.1.9). Catalysed by arylformamidase: OTJ99_002028.
